# Sulfur relay system - Chitinophaga horti
KEGG pathway chor04122
Organism: Chitinophaga horti (Prokaryotes > Bacteria > Bacteroidota > Chitinophaga)
Genes are placed on KEGG's reference pathway by orthology. The organism may not use every step.
Only part of this genome's gene assignments is listed here.
Class: Genetic Information Processing > Folding, sorting and degradation

[Interactions and regulation (reference wiring, genes placed by orthology)]
  MKQ68_15030 [moaD] binds MKQ68_18165 [moeZR]/MKQ68_24385 [moeZR].
  MKQ68_15030 [moaD] activates MKQ68_15025 [MOCS2B].
  MKQ68_02000 [iscS]/MKQ68_12190 [iscS]/MKQ68_24290 [iscS] activates MKQ68_18165 [moeZR]/MKQ68_24385 [moeZR].

[Genes]
  mnmA (MKQ68_17155): tRNA 2-thiouridine(34) synthase MnmA [K00566; EC 2.8.1.13]
  thiS (MKQ68_22070): sulfur carrier protein [K03154]
  MKQ68_15025: molybdenum cofactor biosynthesis protein MoaE [K03635; EC 2.8.1.12]
  MKQ68_15030: MoaD/ThiS family protein [K03636]
  moaA (MKQ68_15045): GTP 3',8-cyclase MoaA [K03639; EC 4.1.99.22]
  MKQ68_02000: cysteine desulfurase [K04487; EC 2.8.1.7]
  MKQ68_12190: cysteine desulfurase [K04487; EC 2.8.1.7]
  MKQ68_24290: aminotransferase class V-fold PLP-dependent enzyme [K04487; EC 2.8.1.7]
  MKQ68_18165: ThiF family adenylyltransferase [K21147; EC 2.7.7.80, 2.7.7.-, 2.8.1.11, 2.8.1.-]
  MKQ68_24385: HesA/MoeB/ThiF family protein [K21147; EC 2.7.7.80, 2.7.7.-, 2.8.1.11, 2.8.1.-]
